EMBL GEMs Arthrobacter rhombi B Ar 00 02, a genome-scale metabolic model of Arthrobacter rhombi B Ar 00 02: subsystems with one or two reactions
The model file names no subsystems; reactions are grouped by the subsystem or pathway that their identifiers have in BiGG, VMH, KEGG or MetaCyc, so a group may be only a fragment of its pathway.

- CoA + 3-Oxoadipyl-CoA => Acetyl-CoA + Succinyl-CoA in the cytosol. 3-oxoadipyl-CoA thiolase (EC 2.3.1.174), encoded by WP_086997917.1.
Subsystem: Benzoate degradation

- 4-Aminobutanal + H2O + NADP+ => 4-Aminobutanoate + 2 H+ + NADPH in the cytosol. 4-Aminobutyraldehyde:NAD+ oxidoreductase (EC 1.2.1.3), encoded by WP_086996680.1.
Subsystem: Urea cycle and metabolism of amino groups

- N-Acetyl-D-glucosamine 6-phosphate <=> N-Acetyl-D-glucosamine 1-phosphate in the cytosol. Phosphoacetylglucosamine mutase (EC 5.4.2.3), encoded by WP_087000353.1.
Subsystem: Aminosugars metabolism

- (S)-2-Acetolactate + H+ => CO2 + R Acetoin in the cytosol. Acetolactate decarboxylase (EC 4.1.1.5), no gene assigned.
Subsystem: Carbohydrate Metabolism

- ATP + CoA + Propionate (n-C3:0) => AMP + Propanoyl-CoA + Diphosphate in the cytosol. Acetyl-CoA synthase (propionate) (EC 6.2.1.17), encoded by WP_086994577.1 or WP_086997485.1 or WP_086997803.1.
Subsystem: Propanoate metabolism

- DAMP + DATP <=> 2 DADP in the cytosol. Adenylate kinase (d form), encoded by WP_087000334.1.
- ATP + H+ + Sulfate => Adenosine 5'-phosphosulfate + Diphosphate in the cytosol. Sulfate adenylyltransferase (EC 2.7.7.4), encoded by WP_086998236.1 and WP_086998239.1.
Subsystem: Nucleotides

- 5-amino-1-(5-phospho-D-ribosyl)imidazole + 2 H+ => 4-Amino-5-hydroxymethyl-2-methylpyrimidine + Glycolaldehyde + Phosphate in the cytosol. 4 amino 5 hydroxymethyl 2 methylpyrimidine synthetase, no gene assigned.
Subsystem: Thiamine metabolism

- 5-amino-1-(5-phospho-D-ribosyl)imidazole + CO2 <=> 5-amino-1-(5-phospho-D-ribosyl)imidazole-4-carboxylate + H+ in the cytosol. Phosphoribosylaminoimidazole carboxylase (EC 4.1.1.21), encoded by (WP_086995118.1 and WP_087000477.1) or (WP_087000475.1 and WP_087000477.1).
Subsystem: IMP Biosynthesis

- 2-Demethylmenaquinone 8 + S-Adenosyl-L-methionine + H+ => S-Adenosyl-L-homocysteine + Menaquinol 8 in the cytosol. S-adenosylmethione:2-demthylmenaquinone methyltransferase (menaquinone 8), encoded by WP_087000827.1.
Subsystem: Ubiquinone Biosynthesis

- 199 H2O + Amylose (n=300 repeat units, alpha-1,4-glc) => 100 D-Glucose + 100 Maltose in the extracellular space. Amylose hydrolysis by alpha-1,4-amylase, encoded by WP_086995001.1.
Subsystem: Starch metabolism

- Betaine aldehyde + H2O + NADP+ => Glycine betaine + 2 H+ + NADPH in the cytosol. Betaine-aldehyde dehydrogenase (EC 1.2.1.8), encoded by WP_086993847.1 or WP_086996578.1 or WP_086998589.1.
- H2O + Choline sulfate => Choline + H+ + Sulfate in the cytosol. CHOLINE-SULFATASE-RXN (EC 3.1.6.6), encoded by WP_086995724.1.
Subsystem: Alternate Carbon and Nitrogen source, Amines and Polyamines Metabolism

- Dethiobiotin + 2 Sulfur => Biotin + H+ + Hydrogen sulfide in the cytosol. Biotin synthase (EC 2.8.1.6), encoded by WP_087000139.1.
Subsystem: Coenzymes and prosthetic groups

- O2 + Catechol => 2-Hydroxymuconate semialdehyde in the cytosol. Catechol 2 3 dioxygenase (EC 1.13.11.2), encoded by WP_086998456.1.
- H2O + 2-Hydroxymuconate semialdehyde => Formate + 2 H+ + 2-Oxopent-4-enoate in the cytosol. 2 hydroxymuconic semi aldehyde (EC 3.7.1.9), no gene assigned.
Subsystem: Aromatic Compounds Degradation, Toluene Pathway

- Choline + NAD+ => Betaine aldehyde + H+ + NADH in the cytosol. Choline dehydrogenase (EC 1.1.1.1), encoded by WP_086996575.1.
Subsystem: Other Amino Acid Metabolism

- ATP [cytosol] + H2O [cytosol] + Choline sulfate [periplasm] => ADP [cytosol] + H+ [cytosol] + Phosphate [cytosol] + Choline sulfate [cytosol]. Choline sulfate ABC transporter, encoded by WP_086996053.1 and WP_086996056.1 and WP_086996062.1.
Subsystem: Transport, ABC system

- CTP + H+ + H2O => Ammonium + UTP in the cytosol. DCTP deaminase (EC 3.5.4.13), encoded by WP_087001307.1.
Subsystem: Pyrimidine metabolism

- 2-Dehydro-3-deoxy-D-gluconate [extracellular space] + H+ [extracellular space] <=> 2-Dehydro-3-deoxy-D-gluconate [cytosol] + H+ [cytosol]. 2-dehydro-3-deoxy-D-gluconate transport via proton symport, reversible, no gene assigned.
- H+ [extracellular space] + D-Sorbitol [extracellular space] => H+ [cytosol] + D-Sorbitol [cytosol]. D sorbitol transport in via proton symport, no gene assigned.
Subsystem: Secondary transporters

- (S)-Dihydroorotate + Menaquinone 6 <=> Orotate + Menaquinol 6 in the cytosol. DHORD3 (EC 1.3.3.1), encoded by WP_087000771.1.
Subsystem: UTP/CTP de novo Synthesis

- CoA + 2 H2O + 1,2-Dihydroxy-1,2-dihydrophenylacetyl-CoA => (3S)-3-Hydroxyadipyl-CoA + Acetyl-CoA + H+ + H2 in the cytosol. 1,2-Dihydroxy-1,2-dihydrophenylacetyl-CoA Hydratase/Isomerase/Ketothiolase complex, encoded by WP_086997917.1 and WP_086997935.1 and WP_086999177.1.
Subsystem: Phenylacetyl-CoA pathway

- GTP + 3 H2O => Formate + 2 H+ + Diphosphate + 2 5 Diamino 6 hydroxy 4 5 phosphoribosylamino pyrimidine in the cytosol. GTP cyclohydrolase II, encoded by WP_087000080.1.
- H+ + H2O + 2 5 Diamino 6 hydroxy 4 5 phosphoribosylamino pyrimidine => 5-Amino-6-(5'-phosphoribosylamino)uracil + Ammonium in the cytosol. Diaminohydroxyphosphoribosylaminopyrimidine deaminase, encoded by WP_087000078.1.
Subsystem: Riboflavin metabolism

- D-Fructose 1-phosphate <=> Dihydroxyacetone phosphate + D-Glyceraldehyde in the cytosol. D Fructose 1 phosphate D glyceraldehyde 3 phosphate lyase (EC 4.1.2.13), encoded by WP_087000876.1.
- NAD+ + D-Sorbitol => D-Fructose + H+ + NADH in the cytosol. D sorbitol dehydrogenase  D fructose producing (EC 1.1.1.15), encoded by WP_086994470.1.
Subsystem: Fructose and mannose metabolism

- Formate + NAD+ => CO2 + NADH in the cytosol. Formate dehydrogenase (EC 1.2.1.2), encoded by WP_086995840.1 and WP_086995843.1.
Subsystem: Methane metabolism

- 5,6,7,8-Tetrahydrofolate + S Aminomethyldihydrolipoylprotein => 5,10-Methylenetetrahydrofolate + Ammonium + Dihydrolipolprotein in the cytosol. Glycine cleavage complex (EC 2.1.2.10), encoded by WP_086995129.1.
Subsystem: One carbon pool by folate

- D-Glucarate [extracellular space] + H+ [extracellular space] <=> D-Glucarate [cytosol] + H+ [cytosol]. D-glucarate transport via proton symport, reversible, encoded by WP_087000060.1.
- 3-(3-hydroxy-phenyl)propionate [extracellular space] + H+ [extracellular space] <=> 3-(3-hydroxy-phenyl)propionate [cytosol] + H+ [cytosol]. 3-(3-hydroxyphenyl)propionate transport via proton symport, reversible, encoded by WP_086996510.1.
Subsystem: Putative Transporters

- Glycolate + O2 => Glyoxylate + Hydrogen peroxide in the cytosol. Glycolate oxidase (EC 1.1.3.15), encoded by WP_086996636.1 or WP_086998958.1.
- Glyoxylate + H2O + NAD+ => 2 H+ + NADH + Oxalate in the cytosol. Glyoxylate oxidase, encoded by WP_086993847.1 or WP_086996680.1.
Subsystem: Glyoxylate and dicarboxylate metabolism

- ATP + (R)-Glycerate => 3-Phospho-D-glycerate + ADP + H+ in the cytosol. Glycerate kinase (EC 2.7.1.31), encoded by WP_086995269.1.
Subsystem: Glyoxylate Metabolism

- 1124 H2O + Glycogen (n=1500 repeat units) (glc alpha 1,4/6 glc) => 750 D-Glucose + 375 Maltose in the extracellular space. Glycogen hydrolysis by samylases, encoded by WP_086995001.1.
Subsystem: Glycogen Metabolism

- 2 Reduced glutathione + Hydrogen peroxide => Oxidized glutathione + 2 H2O in the cytosol. Glutathione peridoxase (EC 1.11.1.9), encoded by WP_086997094.1 or WP_086999174.1.
Subsystem: Glutathione metabolism

- Acetyl-CoA + 20 H+ + 7 Malonyl-CoA + 14 NADPH => 7 CO2 + 8 CoA + 6 H2O + Hexadecanoate (n-C16:0) + 14 NADP+ in the cytosol. B-ketoacyl synthetase (palmitate, n-C16:0) (EC 2.3.1.85), encoded by WP_086994500.1 and WP_086996316.1.
Subsystem: Fatty acid elongation

- Potassium [cytosol] + H+ [extracellular space] => H+ [cytosol] + Potassium [extracellular space]. Potassium transport out via proton antiport, encoded by WP_087001260.1 or WP_087001272.1 or WP_087001274.1 or WP_087001276.1 or WP_087001283.1.
Subsystem: Channel-type facilitator

- H2O + Maltose => 2 D-Glucose in the cytosol. Alpha glucosidase (EC 3.2.1.20), encoded by WP_086998964.1.
Subsystem: Starch and sucrose metabolism

- H+ + NADPH + 0.5 O2 => H2O + NADP+ in the cytosol. Mehler reaction (EC 1.6.3.2), encoded by WP_086994959.1.
Subsystem: Photosynthesis

- D-Glucose 6-phosphate => 1D-myo-Inositol 1-phosphate in the cytosol. Myo Inositol 1 phosphate synthase (EC 5.5.1.4), encoded by WP_086994909.1.
Subsystem: Inositol phosphate metabolism

- CoA + NAD+ + Propanal <=> H+ + NADH + Propanoyl-CoA in the cytosol. Methylmalonate-semialdehyde dehydrogenase (propanol) (EC 1.2.1.87), no gene assigned.
Subsystem: 1 2 Propanediol Catabolism

- FADH2 + 2 NAD+ + Ferredoxin (reduced form 4:2) <=> FAD + 2 NADH + Ferredoxin (oxidized form 4:2) in the cytosol. NAD:FAD oxidoreductase, encoded by WP_086999697.1 and WP_087000050.1.
Subsystem: Energy Metabolism

- H+ + Nicotinate + 5-Phospho-alpha-D-ribose 1-diphosphate => Nicotinate D-ribonucleotide + Diphosphate in the cytosol. NAPRTase (EC 2.4.2.11), encoded by WP_086998395.1.
Subsystem: Nicotinate and nicotinamide metabolism

- ATP + IDP => ADP + ITP in the cytosol. Nucleoside diphosphate kinase  ATPIDP (EC 2.7.4.6), encoded by WP_086996949.1.
Subsystem: Purine metabolism

- H+ + Ammonia <=> Ammonium in the cytosol. Ammomnium proton dissociation, spontaneous (no gene).
Subsystem: Other

- H2O + NMN => Phosphate + N Ribosylnicotinamide C11H15N2O5 in the cytosol. Nicotinamide ribonucleotide phosphohydrolase (EC 3.1.3.5), no gene assigned.
- Phosphate + N Ribosylnicotinamide C11H15N2O5 <=> H+ + Nicotinamide + Alpha-D-Ribose 1-phosphate in the cytosol. Purine nucleoside phosphorylase (EC 2.4.2.1), encoded by WP_086994445.1.
Subsystem: NAD Metabolism

- ATP + H2O => ADP + H+ + Phosphate in the cytosol. Nucleoside-triphosphatase (ATP) (EC 3.6.4.9), encoded by WP_086997715.1 or WP_086998791.1 or WP_087001090.1.
- ATP + H2O => ADP + H+ + Phosphate in the cytosol. ATP maintenance requirement (EC 3.6.1.15, 3.6.1.3, 3.6.1.5), spontaneous (no gene).
Subsystem: Biomass and maintenance functions

- ATP [cytosol] + H2O [cytosol] + Ornithine [extracellular space] => ADP [cytosol] + H+ [cytosol] + Ornithine [cytosol] + Phosphate [cytosol]. Ornithine transport via ABC system (EC 3.6.3.21), encoded by WP_086999209.1 and WP_086999212.1 and WP_086999216.1.
Subsystem: ORN transport

- H+ + Oxalate => CO2 + Formate in the cytosol. Oxalate decarboxylase (EC 4.1.1.2), encoded by WP_086995505.1.
Subsystem: Photorespiration/Glyoxylate Degredation

- H+ + Pyruvate + Lipoamide => CO2 + S-Acetyldihydrolipoamide in the cytosol. Pyruvate dehydrogenase (lipoamide) (EC 1.2.4.1), encoded by WP_086994666.1 and WP_087000799.1.
- CoA + S-Acetyldihydrolipoamide <=> Acetyl-CoA + Dihydrolipoamide in the cytosol. Pyruvate dehydrogenase (dihydrolipoamide) reversible (EC 2.3.1.12), encoded by WP_086998474.1.
Subsystem: Gluconeogenesis

- H2 + O2 + Phenylacetyl-CoA => 1,2-Dihydroxy-1,2-dihydrophenylacetyl-CoA in the cytosol. Phenylacetyl-CoA oxygenase/reductase, encoded by WP_086997993.1 and WP_086997996.1 and WP_086997999.1 and WP_086998002.1 and WP_086998005.1.
Subsystem: Phenylalanine metabolism

- ATP + Diphosphate => ADP + Inorganic triphosphate in the cytosol. Polyphosphate kinase, encoded by WP_086999523.1 or WP_087000236.1.
- ATP + Phosphate => ADP + Diphosphate in the cytosol. Polyphosphate kinase, encoded by WP_086999523.1.
Subsystem: Respiration

- D-4'-Phosphopantothenate + ATP + L-Cysteine => N-((R)-4-Phosphopantothenoyl)-L-cysteine + AMP + H+ + Diphosphate in the cytosol. 4'-Phosphopantothenate:L-cysteine ligase (EC 6.3.2.5), encoded by WP_087000715.1.
Subsystem: CoA Biosynthesis

- O2 + Pyridoxine => Hydrogen peroxide + Pyridoxal in the cytosol. Pyridoxine oxidase (EC 1.4.3.5), encoded by WP_086995820.1.
Subsystem: Vitamin B6 metabolism

- 2 Hydrogen peroxide + Pyridoxamine => 2 H2O + Ammonium + 0.5 O2 + Pyridoxal in the cytosol. Pyridoxal oxidase (EC 1.4.3.5), encoded by WP_086995820.1.
Subsystem: Pyridoxine Metabolism

- H2O + Raffinose => D-Fructose + Melibiose in the periplasm. Raffinose hydrolase (EC 3.2.1.26), no gene assigned.
Subsystem: Alternate Carbon source

- Isochorismate + Succinic semialdehyde => 2-Succinyl-6-hydroxy-2,4-cyclohexadiene-1-carboxylate + Pyruvate in the cytosol. SHCHCS, encoded by WP_087000819.1.
- Fe2+ + Sirohydrochlorin 2 => 2 H+ + Siroheme in the cytosol. SHCHF2, encoded by WP_086998251.1.
Subsystem: Cofactor Metabolism

- H+ + NADPH + Succinyl-CoA <=> CoA + NADP+ + Succinic semialdehyde in the cytosol. Succinyl-coA reductase (NADPH) (EC 1.2.1.76), encoded by WP_086999240.1.
Subsystem: Oxidoreduction of electron transfer metabolites

- 4 H+ + Succinyl-CoA + Benzoate <=> Succinate + Benzoyl-CoA in the cytosol. Succinyl:benzoate CoA transferase, encoded by WP_086999876.1.
- 4-Hydroxybenzoate + Succinyl-CoA <=> Succinate + 4 hydroxybenoyl CoA in the cytosol. Succinyl:4-hydroxybenzoate CoA transferase, encoded by WP_086999876.1.
Subsystem: Aromatic Compound degradation

- DTDP-L-rhamnose + NADP+ <=> DTDP-4-dehydro-6-deoxy-L-mannose + H+ + NADPH in the cytosol. DTDP-4-dehydrorhamnose reductase (EC 1.1.1.133), encoded by WP_087000368.1.
Subsystem: Lipopolysaccharide biosynthesis

- Hydrogen peroxide + Reduced thioredoxin => 2 H2O + Oxidized thioredoxin in the cytosol. Hydrogen peroxide reductase (thioredoxin) (EC 1.11.1.16), encoded by WP_086997094.1 or (WP_086994891.1 and WP_086998535.1) or (WP_086996513.1 and WP_086998535.1).
Subsystem: Cofactor and Prosthetic Group Metabolism

- 2-Oxoglutarate + L-Tryptophan <=> L-Glutamate + Indolepyruvate in the cytosol. Tryptophan transaminase (EC 2.6.1.27), encoded by WP_086994818.1 or WP_086996591.1 or WP_086999246.1.
Subsystem: Tryptophan metabolism

- 2 H2O + O2 + Urate => Allantoin + CO2 + Hydrogen peroxide in the cytosol. Uricase (EC 1.7.3.3), no gene assigned.
Subsystem: Nucleotides and nucleic acids